Organism: Camellia oleifera. Proteins placed by automatic annotation (unreviewed entries).

Sub-pathway: trans-cinnamate from L-phenylalanine
Step 1 of 1: phenylalanine ammonia-lyase (EC 4.3.1.24); phenylalanine/tyrosine ammonia-lyase (EC 4.3.1.25). Genes: C7DYB1
  L-phenylalanine = (E)-cinnamate + NH4(+) [RHEA:21384]

Pathway: trans-cinnamate biosynthesis (phenylpropanoid metabolism) in Camellia oleifera.
